AMP biosynthesis via salvage pathway in Affinibrenneria salicis

Class: Purine metabolism. Proteins placed by automatic annotation (unreviewed entries).

Sub-pathway: AMP from ADP
Step 1 of 1: adenylate kinase (EC 2.7.4.3). Genes: adk (FJU30_12165, A0A5J5G0Y5)
  AMP + ATP = 2 ADP [RHEA:12973]

Sub-pathway: AMP from adenine
Step 1 of 1: adenine phosphoribosyltransferase (EC 2.4.2.7). Genes: apt (FJU30_12190, A0A5J5G1H2)
  AMP + diphosphate = 5-phospho-alpha-D-ribose 1-diphosphate + adenine [RHEA:16609]
